L-histidine degradation into L-glutamate in Pseudobacillus wudalianchiensis

Class: Amino-acid degradation. Proteins placed by automatic annotation (unreviewed entries).

Sub-pathway: N-formimidoyl-L-glutamate from L-histidine
Step 1 of 3: histidine ammonia-lyase (EC 4.3.1.3). Genes: hutH (A8F95_17150, A0A1B9AAG7), hutH (A8F95_15280, A0A1B9ADY2), A8F95_01795 (A0A1B9B8N6)
  L-histidine = trans-urocanate + NH4(+) [RHEA:21232]
Step 2 of 3: urocanate hydratase (EC 4.2.1.49). Genes: hutU (A8F95_17105, A0A1B9AAG2), hutU (A8F95_15260, A0A1B9ADY0), A8F95_01760 (A0A1B9B8Q0), A8F95_01775 (A0A1B9B8R9)
  4-imidazolone-5-propanoate = trans-urocanate + H2O [RHEA:13101]
Step 3 of 3: imidazolonepropionase (EC 3.5.2.7). Genes: hutI (A8F95_17110, A0A1B9AAF9), hutI (A8F95_15265, A0A1B9AE01)
  4-imidazolone-5-propanoate + H2O = N-formimidoyl-L-glutamate [RHEA:23660]

Sub-pathway: L-glutamate from N-formimidoyl-L-glutamate (hydrolase route)
Step 1 of 1: formimidoylglutamase (EC 3.5.3.8). Genes: hutG (A8F95_16060, A0A1B9ABR3)
  N-formimidoyl-L-glutamate + H2O = formamide + L-glutamate [RHEA:22492]
